MapMan bin: Vesicle trafficking > post-Golgi trafficking > vesicle tethering > HOPS/CORVET tethering complexes > component VPS16/VCL1
Species: Avicennia marina
Database: MapMan bin assignment (PLAZA 5.0)
Identifier: 22.3.4.9.2
Parent bin: Vesicle trafficking > post-Golgi trafficking > vesicle tethering > HOPS/CORVET tethering complexes

Genes assigned to this bin (1):
- MSTRG.6739
